LPS O-antigen biosynthesis in Thalassolituus maritimus

Class: Bacterial outer membrane biogenesis. Proteins placed by automatic annotation (unreviewed entries).

Member: dTDP-4-dehydrorhamnose reductase (EC 1.1.1.133). Genes: SAMN05421686_10265 (A0A1N7JJR1), SAMN05421686_10579 (A0A1N7MBL3)
  dTDP-beta-L-rhamnose + NADP(+) = dTDP-4-dehydro-beta-L-rhamnose + NADPH + H(+) [RHEA:21796]
